# Valine, leucine and isoleucine degradation - Lentisphaerae bacterium WC36
KEGG pathway lbac00280
Organism: Lentisphaerae bacterium WC36 (Prokaryotes > Bacteria > Lentisphaerota > unclassified Lentisphaerota)
The steps and any description are KEGG's general ones. This genome's genes are matched to them by orthology.
Only part of this genome's gene assignments is listed here.
Class: Metabolism > Amino acid metabolism

Reactions
- 4-Methyl-2-oxopentanoate => 3-Methylbutanoyl-CoA. 4-Methyl-2-oxopentanoate + CoA + 2 Oxidized ferredoxin <=> 3-Methylbutanoyl-CoA + CO2 + 2 Reduced ferredoxin + H+ (R08566, EC 1.2.7.7). Catalysed by 2-oxoisovalerate ferredoxin oxidoreductase alpha subunit: vorB (LJT99_01000).
- 3-Methyl-2-oxobutanoic acid => 2-Methylpropanoyl-CoA. 3-Methyl-2-oxobutanoic acid + CoA + 2 Oxidized ferredoxin <=> 2-Methylpropanoyl-CoA + CO2 + 2 Reduced ferredoxin + H+ (R07160, EC 1.2.7.7). Catalysed by 2-oxoisovalerate ferredoxin oxidoreductase alpha subunit: vorB.
- (S)-3-Methyl-2-oxopentanoic acid => (S)-2-Methylbutanoyl-CoA. (S)-3-Methyl-2-oxopentanoic acid + CoA + 2 Oxidized ferredoxin <=> (S)-2-Methylbutanoyl-CoA + CO2 + 2 Reduced ferredoxin + H+ (R08567, EC 1.2.7.7). Catalysed by 2-oxoisovalerate ferredoxin oxidoreductase alpha subunit: vorB.
